1,4-dihydroxy-2-naphthoate biosynthesis in Bizionia myxarmorum

Class: Quinol/quinone metabolism. Proteins placed by automatic annotation (unreviewed entries).

Sub-pathway: 1,4-dihydroxy-2-naphthoate from chorismate
Step 2 of 7: 2-succinyl-5-enolpyruvyl-6-hydroxy-3-cyclohexene-1-carboxylic-acid synthase (EC 2.2.1.9). Genes: menD (ES674_12540, A0A5D0R4B7)
  isochorismate + 2-oxoglutarate + H(+) = 5-enolpyruvoyl-6-hydroxy-2-succinyl-cyclohex-3-ene-1-carboxylate + CO2 [RHEA:25593]
Step 6 of 7: 1,4-dihydroxy-2-naphthoyl-CoA synthase (EC 4.1.3.36). Genes: menB (ES674_12520, A0A5D0R4P9)
  2-succinylbenzoyl-CoA + H(+) = 1,4-dihydroxy-2-naphthoyl-CoA + H2O [RHEA:26562]
